Riboflavin biosynthesis in Pelagibaculum spongiae

Class: Cofactor biosynthesis. Proteins placed by automatic annotation (unreviewed entries).

Sub-pathway: 2-hydroxy-3-oxobutyl phosphate from D-ribulose 5-phosphate
Step 1 of 1: 3,4-dihydroxy-2-butanone-4-phosphate synthase (EC 4.1.99.12). Genes: ribB (DC094_00335, A0A2V1H1Z0)
  D-ribulose 5-phosphate = (2S)-2-hydroxy-3-oxobutyl phosphate + formate + H(+) [RHEA:18457]

Sub-pathway: 5-amino-6-(D-ribitylamino)uracil from GTP
Step 1 of 4: GTP cyclohydrolase II (EC 3.5.4.25). Genes: ribA (DC094_06130, A0A2V1GV08)
  GTP + 4 H2O = 2,5-diamino-6-hydroxy-4-(5-phosphoribosylamino)-pyrimidine + formate + 2 phosphate + 3 H(+) [RHEA:23704]
Step 2 of 4: diaminohydroxyphosphoribosylaminopyrimidine deaminase (EC 3.5.4.26); 5-amino-6-(5-phosphoribosylamino)uracil reductase (EC 1.1.1.193). Genes: ribD (DC094_00345, A0A2V1GZS7)
  2,5-diamino-6-hydroxy-4-(5-phosphoribosylamino)-pyrimidine + H2O + H(+) = 5-amino-6-(5-phospho-D-ribosylamino)uracil + NH4(+) [RHEA:21868]
  5-amino-6-(5-phospho-D-ribitylamino)uracil + NADP(+) = 5-amino-6-(5-phospho-D-ribosylamino)uracil + NADPH + H(+) [RHEA:17845]

Sub-pathway: riboflavin from 2-hydroxy-3-oxobutyl phosphate and 5-amino-6-(D-ribitylamino)uracil
Step 1 of 2: 6,7-dimethyl-8-ribityllumazine synthase (EC 2.5.1.78). Genes: ribH (DC094_00330, A0A2V1H552)
  (2S)-2-hydroxy-3-oxobutyl phosphate + 5-amino-6-(D-ribitylamino)uracil = 6,7-dimethyl-8-(1-D-ribityl)lumazine + phosphate + 2 H2O + H(+) [RHEA:26152]
